Organism: Secale cereale
Source: MapMan bin assignment (PLAZA 5.0)

Maltose transporter (1):
GWHGASIY010619

Glucose transporter (1):
GWHGASIY012897

MapMan bin: Carbohydrate metabolism > starch metabolism > degradation > sugar translocation
Identifier: 3.2.3.4
Parent bin: Carbohydrate metabolism > starch metabolism > degradation
Child terms with annotated genes: Carbohydrate metabolism > starch metabolism > degradation > sugar translocation > maltose transporter (MEX) (1); Carbohydrate metabolism > starch metabolism > degradation > sugar translocation > glucose transporter (GlcT) (1)
